Glycerol degradation via glycerol kinase pathway in Lentzea flaviverrucosa

Class: Polyol metabolism. Proteins placed by automatic annotation (unreviewed entries).

Sub-pathway: sn-glycerol 3-phosphate from glycerol
Step 1 of 1: glycerol kinase (EC 2.7.1.30). Genes: glpK (SAMN05216195_102513, A0A1H9GBY5), glpK (SAMN05216195_102516, A0A1H9GC53), glpK (SAMN05216195_108170, A0A1H9TXI6), glpK (SAMN05216195_114106, A0A1H9XBM6)
  glycerol + ATP = sn-glycerol 3-phosphate + ADP + H(+) [RHEA:21644]
